Organism: Pantoea latae. Proteins placed by automatic annotation (unreviewed entries).

Sub-pathway: FMN from riboflavin (ATP route)
Step 1 of 1: riboflavin kinase (EC 2.7.1.26); FAD synthase (EC 2.7.7.2). Genes: B2J69_09560 (A0A1V9DKU1)
  riboflavin + ATP = FMN + ADP + H(+) [RHEA:14357]
  FMN + ATP + H(+) = FAD + diphosphate [RHEA:17237]

Pathway: FMN biosynthesis (cofactor biosynthesis) in Pantoea latae.
